A KEGG organism pathway
Organism: Sanguibacter biliveldensis (Prokaryotes > Bacteria > Actinomycetota > Sanguibacter)
Genes are placed on KEGG's reference pathway by orthology. The organism may not use every step.
Only part of this genome's gene assignments is listed here.

[Reactions]
- 2-Hydroxy-2,4-pentadienoate => 4-Hydroxy-2-oxopentanoate. 2-Hydroxy-2,4-pentadienoate + H2O <=> 4-Hydroxy-2-oxopentanoate (R02601, EC 4.2.1.80). Catalysed by 2-keto-4-pentenoate hydratase: SANBI_002115.

The pathway described above: Dioxin degradation - Sanguibacter biliveldensis
KEGG pathway sbil00621
Class: Metabolism > Xenobiotics biodegradation and metabolism
